Clusters of the STRING functional association network
Organism: Juglans regia

Clathrin adaptor complex, and NECAP, PHear domain: LOC108979524, LOC108980448, LOC108983685, LOC108985439, LOC108987808, LOC108994050, LOC108995955, LOC108997380, LOC108997384, LOC108998880, LOC109000458, LOC109000672, LOC109008449, LOC109009454, LOC109009524, LOC109017331
Mixed, incl. AP-2 adaptor complex, and NECAP, PHear domain: LOC108980448, LOC108983685, LOC108985439, LOC108987808, LOC108994050, LOC108997380, LOC108997384, LOC108998880, LOC109000458, LOC109000672, LOC109008449
AP-2 adaptor complex, and AP-1/2/4 complex subunit beta: LOC108980448, LOC108983685, LOC108985439, LOC108994050, LOC108997380, LOC109000672
Mixed, incl. AP-1/2/4 complex subunit beta, and NECAP, PHear domain: LOC108979524, LOC108995955, LOC109009454, LOC109009524, LOC109017331
Clathrin-H-link, and Protease binding: LOC108986357, LOC108989873, LOC109001615, LOC109002362, LOC109010070
AP-type membrane coat adaptor complex, and Metallocarboxypeptidase activity: LOC108979081, LOC108979101, LOC108979117, LOC108981132, LOC108981694, LOC108983090, LOC108984081, LOC108985585, LOC108986073, LOC108986342, LOC108987110, LOC108987752, LOC108988923, LOC108991394, LOC108994327, LOC108995061, LOC108995339, LOC108996173, LOC108997289, LOC108998138, LOC108998422, LOC108999498, LOC109000517, LOC109001428, LOC109006683, LOC109006957, LOC109007737, LOC109008508, LOC109010112, LOC109010676, LOC109011381, LOC109012296, LOC109013702, LOC109014793, LOC109015343
AP-type membrane coat adaptor complex, and Domain of unknown function DUF547: LOC108979081, LOC108979101, LOC108981132, LOC108981694, LOC108983090, LOC108984081, LOC108985585, LOC108986073, LOC108986342, LOC108987110, LOC108987752, LOC108991394, LOC108994327, LOC108995061, LOC108995339, LOC108997289, LOC108998422, LOC109000517, LOC109001428, LOC109006683, LOC109006957, LOC109007737, LOC109008508, LOC109010112, LOC109010676, LOC109012296, LOC109013702, LOC109014793, LOC109015343
AP-type membrane coat adaptor complex: LOC108979081, LOC108979101, LOC108981132, LOC108981694, LOC108983090, LOC108985585, LOC108986342, LOC108987110, LOC108987752, LOC108991394, LOC108995061, LOC108995339, LOC108997289, LOC108998422, LOC109000517, LOC109001428, LOC109006683, LOC109006957, LOC109007737, LOC109010112, LOC109010676, LOC109012296, LOC109013702
AP-type membrane coat adaptor complex: LOC108979101, LOC108981132, LOC108981694, LOC108983090, LOC108985585, LOC108986342, LOC108987110, LOC108987752, LOC108991394, LOC108995061, LOC108995339, LOC108997289, LOC108998422, LOC109001428, LOC109006683, LOC109010112, LOC109012296, LOC109013702
AP-type membrane coat adaptor complex: LOC108981132, LOC108981694, LOC108985585, LOC108986342, LOC108987752, LOC108991394, LOC108995339, LOC108997289, LOC108998422, LOC109001428, LOC109006683
AP-1 adaptor complex, and AP-4 adaptor complex: LOC108981694, LOC108985585, LOC108991394, LOC108997289, LOC109001428, LOC109006683
AP-3 adaptor complex: LOC108981132, LOC108986342, LOC108987752, LOC108995339, LOC108998422
ADP-ribosylation factor GTPase-activating protein AGD14-like, and Synaptobrevin: LOC108984637, LOC108991122, LOC108992245, LOC108992582, LOC108992670, LOC108995895, LOC109001775, LOC109002794, LOC109006042, LOC109009614, LOC109016224
Sas10/Utp3/C1D family, and PIN domain: LOC108982784, LOC108983139, LOC108991337, LOC109004167, LOC109021180
Cell tip, and Pectinesterase, catalytic: LOC108982961, LOC108993590, LOC108994779, LOC109005373, LOC109013402
Sterol transport protein NPC2-like, and Synaptotagmin-like mitochondrial-lipid-binding domain: LOC108993045, LOC108993422, LOC109003076, LOC109006593, LOC109020616
Las17-binding protein actin regulator, and ADP-ribosylation factor GTPase-activating protein AGD11/12/13: LOC108979604, LOC108987924, LOC108989006, LOC109011538, LOC109011959, LOC109013857
Protein of unknown function (DUF1264), and Plant seed peroxidase activity: LOC108993002, LOC109003681, LOC109015898, LOC109016474, LOC109019263
Mixed, incl. Peptidyl-threonine modification, and Extension to Ser/Thr-type protein kinases: LOC108979042, LOC108979556, LOC108979823, LOC108980401, LOC108980403, LOC108980784, LOC108981039, LOC108981432, LOC108982592, LOC108982626, LOC108982933, LOC108983812, LOC108985211, LOC108986067, LOC108988097, LOC108988836, LOC108991844, LOC108992928, LOC108993003, LOC108993174, LOC108995089, LOC108996607, LOC108997869, LOC108998263, LOC108999066, LOC109000399, LOC109001278, LOC109002145, LOC109003068, LOC109003837, LOC109004568, LOC109004710, LOC109004784, LOC109006753, LOC109007111, LOC109007201, LOC109007496, LOC109008054, LOC109008577, LOC109009023, LOC109010081, LOC109011616, LOC109011868, LOC109012102, LOC109012645, LOC109013079, LOC109013244, LOC109013354, LOC109013967, LOC109014105, LOC109014254, LOC109015319, LOC109015347, LOC109017143, LOC109019598, LOC109019677, LOC109019959, LOC109020682, LOC109022274
Mixed, incl. Peptidyl-threonine modification, and Extension to Ser/Thr-type protein kinases: LOC108979042, LOC108979556, LOC108979823, LOC108980401, LOC108980403, LOC108980784, LOC108981039, LOC108981432, LOC108982592, LOC108982626, LOC108982933, LOC108983812, LOC108985211, LOC108986067, LOC108988097, LOC108988836, LOC108991844, LOC108992928, LOC108993003, LOC108993174, LOC108995089, LOC108996607, LOC108997869, LOC108998263, LOC108999066, LOC109000399, LOC109001278, LOC109002145, LOC109003068, LOC109003837, LOC109004568, LOC109004710, LOC109004784, LOC109006753, LOC109007111, LOC109007496, LOC109008054, LOC109008577, LOC109009023, LOC109010081, LOC109011616, LOC109012102, LOC109012645, LOC109013079, LOC109013244, LOC109013354, LOC109013967, LOC109014254, LOC109015319, LOC109015347, LOC109017143, LOC109019677, LOC109019959, LOC109022274
Mixed, incl. Extension to Ser/Thr-type protein kinases, and Signaling by Hippo: LOC108979042, LOC108979556, LOC108979823, LOC108980401, LOC108980403, LOC108980784, LOC108981039, LOC108982592, LOC108982626, LOC108982933, LOC108983812, LOC108985211, LOC108986067, LOC108988097, LOC108988836, LOC108992928, LOC108993003, LOC108995089, LOC108999066, LOC109000399, LOC109003068, LOC109003837, LOC109004568, LOC109004710, LOC109004784, LOC109006753, LOC109007111, LOC109008577, LOC109009023, LOC109010081, LOC109011616, LOC109012102, LOC109012645, LOC109013079, LOC109013244, LOC109013354, LOC109013967, LOC109014254, LOC109015319, LOC109017143, LOC109019677, LOC109019959, LOC109022274
Mixed, incl. Signaling by Hippo, and Extension to Ser/Thr-type protein kinases: LOC108979556, LOC108979823, LOC108980784, LOC108981039, LOC108982592, LOC108982626, LOC108986067, LOC108988097, LOC108988836, LOC108992928, LOC108995089, LOC109003068, LOC109004568, LOC109007111, LOC109008577, LOC109009023, LOC109010081, LOC109013244, LOC109013354, LOC109013967, LOC109014254, LOC109019677, LOC109019959
Mixed, incl. Signaling by Hippo, and Dual specificity protein phosphatase 12: LOC108979823, LOC108980784, LOC108981039, LOC108982592, LOC108982626, LOC108986067, LOC109007111, LOC109009023, LOC109013354, LOC109013967, LOC109014254, LOC109019959
Mixed, incl. MOB kinase activator family, and Dual specificity protein phosphatase 12: LOC108979823, LOC108981039, LOC108982592, LOC108982626, LOC109013354, LOC109013967, LOC109014254
Mixed, incl. Mo25-like, and AGC-kinase, C-terminal: LOC108979556, LOC108988097, LOC108988836, LOC108992928, LOC108995089, LOC109003068, LOC109004568, LOC109008577, LOC109010081, LOC109013244, LOC109019677
Mixed, incl. Mo25-like, and Site of polarized growth: LOC108988097, LOC108988836, LOC108992928, LOC108995089, LOC109004568, LOC109013244
Mixed, incl. Regulation of mitotic cytokinesis, and TBC/RABGAPs: LOC108979042, LOC108980401, LOC108980403, LOC108983812, LOC108985211, LOC108993003, LOC108999066, LOC109000399, LOC109003837, LOC109004710, LOC109006753, LOC109011616, LOC109012102, LOC109012645, LOC109013079, LOC109017143
Mixed, incl. Regulation of mitotic cytokinesis, and NRDE-2, necessary for RNA interference: LOC108979042, LOC108980401, LOC108983812, LOC109000399, LOC109003837, LOC109004710, LOC109011616, LOC109012102, LOC109012645, LOC109013079, LOC109017143
Regulation of mitotic cytokinesis, and TBC/RABGAPs: LOC108980401, LOC109000399, LOC109012102, LOC109012645, LOC109013079
Peptidyl-threonine modification, and WD repeat-containing protein DCAF7-like: LOC108981432, LOC108991844, LOC108993174, LOC108996607, LOC108997869, LOC108998263, LOC109001278, LOC109002145, LOC109007496, LOC109008054, LOC109015347
WD repeat-containing protein DCAF7-like, and Peptidyl-threonine modification: LOC108991844, LOC108996607, LOC109001278, LOC109002145, LOC109007496
Mixed, incl. S1/P1 Nuclease, and Ferritin: LOC108987891, LOC108991900, LOC109006988, LOC109008839, LOC109009846, LOC109020093
Mixed, incl. GTPase complex, and HAUS complex: LOC108979969, LOC108980217, LOC108982329, LOC108983460, LOC108984141, LOC108984845, LOC108985147, LOC108985495, LOC108985927, LOC108986016, LOC108986235, LOC108988101, LOC108990165, LOC108992141, LOC108993021, LOC108993772, LOC108993830, LOC108993969, LOC108995028, LOC108997980, LOC108998192, LOC108999346, LOC108999551, LOC109001024, LOC109001369, LOC109001770, LOC109002015, LOC109002704, LOC109002884, LOC109003296, LOC109003445, LOC109004152, LOC109005944, LOC109006081, LOC109008323, LOC109009028, LOC109009277, LOC109009517, LOC109010226, LOC109011193, LOC109011494, LOC109011722, LOC109012575, LOC109012883, LOC109014268, LOC109016505, LOC109016623, LOC109016811, LOC109019467, LOC109019740, LOC109020280, LOC109021161
Mixed, incl. GTPase complex, and HAUS complex: LOC108979969, LOC108980217, LOC108982329, LOC108983460, LOC108984141, LOC108985147, LOC108985495, LOC108985927, LOC108986016, LOC108986235, LOC108988101, LOC108990165, LOC108993021, LOC108993772, LOC108993969, LOC108998192, LOC108999346, LOC108999551, LOC109001369, LOC109001770, LOC109002015, LOC109002704, LOC109003296, LOC109004152, LOC109006081, LOC109008323, LOC109009028, LOC109009277, LOC109010226, LOC109011193, LOC109011494, LOC109011722, LOC109012575, LOC109012883, LOC109014268, LOC109016505, LOC109016811, LOC109019467, LOC109019740, LOC109020280
Mixed, incl. GTPase complex, and Stage III sporulation protein AA, AAA+ ATPase domain: LOC108979969, LOC108980217, LOC108982329, LOC108983460, LOC108985147, LOC108985495, LOC108986016, LOC108993021, LOC108998192, LOC108999551, LOC109001369, LOC109001770, LOC109002015, LOC109002704, LOC109003296, LOC109004152, LOC109008323, LOC109009028, LOC109009277, LOC109010226, LOC109011193, LOC109011494, LOC109011722, LOC109012575, LOC109012883, LOC109014268, LOC109016505, LOC109016811, LOC109019467, LOC109019740
GTPase complex, and Stage III sporulation protein AA, AAA+ ATPase domain: LOC108979969, LOC108980217, LOC108982329, LOC108983460, LOC108985147, LOC108993021, LOC108998192, LOC108999551, LOC109001369, LOC109001770, LOC109002015, LOC109002704, LOC109003296, LOC109004152, LOC109008323, LOC109009277, LOC109010226, LOC109011193, LOC109011722, LOC109012575, LOC109012883, LOC109014268, LOC109016811, LOC109019740
GTPase complex, and Stage III sporulation protein AA, AAA+ ATPase domain: LOC108979969, LOC108980217, LOC108982329, LOC108983460, LOC108993021, LOC108998192, LOC109001369, LOC109001770, LOC109002704, LOC109003296, LOC109004152, LOC109008323, LOC109009277, LOC109010226, LOC109011193, LOC109012575, LOC109014268, LOC109016811, LOC109019740
G protein alpha subunit, helical insertion, and G-protein activation: LOC108980217, LOC108982329, LOC108993021, LOC108998192, LOC109001770, LOC109003296, LOC109004152, LOC109008323, LOC109009277, LOC109010226, LOC109011193, LOC109014268, LOC109019740
GTPase complex, and HAUS augmin-like complex subunit 6: LOC108982329, LOC109001770, LOC109003296, LOC109009277, LOC109010226, LOC109011193, LOC109014268, LOC109019740
NOP5NT (NUC127) domain, and Fibrillarin: LOC108983965, LOC108992647, LOC109007990, LOC109009291, LOC109013201
